# Tyrosine metabolism - Methanosarcina sediminis Mfa9
KEGG pathway msds00350
Organism: Methanosarcina sediminis Mfa9
The steps and any description are KEGG's general ones. This genome's genes are matched to them by orthology.
Only part of this genome's gene assignments is listed here.
Class: Metabolism > Amino acid metabolism

Reactions
  L-Tyrosine <=> 3-(4-Hydroxyphenyl)pyruvate. L-Tyrosine + 2-Oxoglutarate <=> 3-(4-Hydroxyphenyl)pyruvate + L-Glutamate (R00734, EC 2.6.1.9). Catalysed by histidinol-phosphate aminotransferase: hisC (ACSAZK_10535).
  L-Tyrosine => Tyramine. L-Tyrosine <=> Tyramine + CO2 (R00736, EC 4.1.1.25). Catalysed by tyrosine decarboxylase / aspartate 1-decarboxylase: mfnA (ACSAZK_10025).
